juniperonate biosynthesis in Dictyota dichotoma
Subsystem of 16bestgem Dictyota dichotoma MALE, a genome-scale metabolic model of Dictyota dichotoma. It holds 4 reactions and 11 genes.

1. RXN-13441
   malonyl-CoA + α-linolenoyl-CoA + H+ => (11Z,14Z,17Z)-3-oxoicosatrienoyl-CoA + CoA + CO2  (cytosol)
   Genes: (D_dichotoma_M_contig144_3220_1) or (D_dichotoma_M_contig953_20251_1) or (D_dichotoma_M_contig769_18539_1) or (D_dichotoma_M_contig198_6153_1) or (D_dichotoma_M_contig2394_8163_1) or (D_dichotoma_M_contig238_8112_1) or (D_dichotoma_M_contig539_15984_1)

2. RXN-12994
   (11Z,14Z,17Z)-3-oxoicosatrienoyl-CoA + NAD(P)H + H+ => (3R,11Z,14Z,17Z)-3-hydroxyicosatrienoyl-CoA + NAD(P)+  (cytosol)
   Genes: D_dichotoma_M_contig2_6274_1

3. RXN-13001
   (3R,11Z,14Z,17Z)-3-hydroxyicosatrienoyl-CoA => (2E,11Z,14Z,17Z)-icosatetraenoyl-CoA + H2O  (cytosol)
   Genes: D_dichotoma_M_contig1057_529_1

4. RXN-12997
   (2E,11Z,14Z,17Z)-icosatetraenoyl-CoA + NADH + H+ => (11Z,14Z,17Z)-icosatrienoyl-CoA + NAD+  (cytosol)
   Genes: (D_dichotoma_M_contig1455_3331_1) or (D_dichotoma_M_contig99_20527_1)

Genes: D_dichotoma_M_contig2_6274_1, D_dichotoma_M_contig1455_3331_1, D_dichotoma_M_contig99_20527_1, D_dichotoma_M_contig1057_529_1, D_dichotoma_M_contig144_3220_1, D_dichotoma_M_contig953_20251_1, D_dichotoma_M_contig769_18539_1, D_dichotoma_M_contig198_6153_1, D_dichotoma_M_contig2394_8163_1, D_dichotoma_M_contig238_8112_1, D_dichotoma_M_contig539_15984_1